Organism: Brachyspira intermedia PWS/A. Proteins placed by automatic annotation (unreviewed entries).

Sub-pathway: L-homoserine from L-aspartate
Step 1 of 3: aspartate kinase (EC 2.7.2.4). Genes: Bint_2860 (G0EI99)
  L-aspartate + ATP = 4-phospho-L-aspartate + ADP [RHEA:23776]
Step 2 of 3: aspartate-semialdehyde dehydrogenase (EC 1.2.1.11). Genes: asd (Bint_0176, G0EQA5)
  L-aspartate 4-semialdehyde + phosphate + NADP(+) = 4-phospho-L-aspartate + NADPH + H(+) [RHEA:24284]
Step 3 of 3: homoserine dehydrogenase (EC 1.1.1.3). Genes: Bint_1349 (G0EP98)
  L-homoserine + NADP(+) = L-aspartate 4-semialdehyde + NADPH + H(+) [RHEA:15761]

Sub-pathway: L-methionine from L-homocysteine (MetH route)
Step 1 of 1: methionine synthase (EC 2.1.1.13). Genes: Bint_1462 (G0EQI0)
  (6S)-5-methyl-5,6,7,8-tetrahydrofolate + L-homocysteine = (6S)-5,6,7,8-tetrahydrofolate + L-methionine [RHEA:11172]

Sub-pathway: O-acetyl-L-homoserine from L-homoserine
Step 1 of 1: homoserine O-acetyltransferase (EC 2.3.1.31). Genes: metXA (Bint_0320, G0EHZ1)
  L-homoserine + acetyl-CoA = O-acetyl-L-homoserine + CoA [RHEA:13701]

Pathway: L-methionine biosynthesis via de novo pathway (amino-acid biosynthesis) in Brachyspira intermedia PWS/A.
